# Anxa1
Organism: Rattus norvegicus (translated from human by orthology)
Evidence: text mining, prediction, high-throughput screens or automatic expansion of pathway diagrams; not curated as such by hand
Identifier: P07150
Protein name: Annexin A1

Text-mined or predicted regulation:
Phosphorylation at Tyr21 by Egf [BEL-Large-Corpus; PMID 17081983]; A6KSF8 [KEA; PMID 17570479]; Hck [KEA; PMID 17570479]; Igf1r [KEA; PMID 17570479]